A KEGG organism pathway
Organism: Pseudoalteromonas xiamenensis (Prokaryotes > Bacteria > other Gammaproteobacteria > Pseudoalteromonas)
The steps and any description are KEGG's general ones. This genome's genes are matched to them by orthology.

[Reaction sequence 1 (genes listed for only part of it)]
(1) UDP-N-acetyl-alpha-D-glucosamine => UDP-3-O-(3-hydroxytetradecanoyl)-N-acetylglucosamine. (3R)-3-Hydroxytetradecanoyl-[acyl-carrier protein] + UDP-N-acetyl-alpha-D-glucosamine <=> Acyl-carrier protein + UDP-3-O-(3-hydroxytetradecanoyl)-N-acetylglucosamine (R04567, EC 2.3.1.129). Catalysed by UDP-N-acetylglucosamine acyltransferase: lpxA (J5O05_15500).
(2) UDP-3-O-(3-hydroxytetradecanoyl)-N-acetylglucosamine => UDP-3-O-(3-hydroxytetradecanoyl)-D-glucosamine. UDP-3-O-(3-hydroxytetradecanoyl)-N-acetylglucosamine + H2O <=> UDP-3-O-(3-hydroxytetradecanoyl)-D-glucosamine + Acetate (R04587, EC 3.5.1.108). Catalysed by UDP-3-O-[3-hydroxymyristoyl] N-acetylglucosamine deacetylase: lpxC (J5O05_07380).
(3) UDP-3-O-(3-hydroxytetradecanoyl)-D-glucosamine => UDP-2,3-bis(3-hydroxytetradecanoyl)glucosamine. UDP-3-O-(3-hydroxytetradecanoyl)-D-glucosamine + (3R)-3-Hydroxytetradecanoyl-[acyl-carrier protein] <=> UDP-2,3-bis(3-hydroxytetradecanoyl)glucosamine + Acyl-carrier protein (R04550, EC 2.3.1.191). Catalysed by UDP-3-O-[3-hydroxymyristoyl] glucosamine N-acyltransferase: lpxD (J5O05_15490).
(4) UDP-2,3-bis(3-hydroxytetradecanoyl)glucosamine => Lipid X. UDP-2,3-bis(3-hydroxytetradecanoyl)glucosamine + H2O <=> UMP + Lipid X (R04549, EC 3.6.1.54). Catalysed by UDP-2,3-diacylglucosamine hydrolase: J5O05_03615.
(5) UDP-2,3-bis(3-hydroxytetradecanoyl)glucosamine + Lipid X => Lipid A disaccharide. UDP-2,3-bis(3-hydroxytetradecanoyl)glucosamine + Lipid X <=> UDP + Lipid A disaccharide (R04606, EC 2.4.1.182). Catalysed by lipid-A-disaccharide synthase: lpxB (J5O05_15505).
(6) Lipid A disaccharide => 2,3,2'3'-Tetrakis(3-hydroxytetradecanoyl)-D-glucosaminyl-1,6-beta-D-glucosamine 1,4'-bisphosphate. ATP + Lipid A disaccharide <=> ADP + 2,3,2'3'-Tetrakis(3-hydroxytetradecanoyl)-D-glucosaminyl-1,6-beta-D-glucosamine 1,4'-bisphosphate (R04657, EC 2.7.1.130). Catalysed by tetraacyldisaccharide 4'-kinase: J5O05_00525.
(7) 2,3,2'3'-Tetrakis(3-hydroxytetradecanoyl)-D-glucosaminyl-1,6-beta-D-glucosamine 1,4'-bisphosphate => 3-Deoxy-D-manno-octulosonyl-lipid IV(A). Reaction R04658. No gene is listed for this step.
(8) 3-Deoxy-D-manno-octulosonyl-lipid IV(A) => KDO2-lipid IVA. Reaction R05074. No gene is listed for this step.
(9) KDO2-lipid IVA => Lauroyl-KDO2-lipid IV(A). Reaction R05146. No gene is listed for this step.
(10) Lauroyl-KDO2-lipid IV(A) => KDO2-lipid A. Reaction R05075. No gene is listed for this step.

[Further reactions]
1-Dephospho-KDO2-lipid A => 1-PEtN-KDO2-lipid A. Phosphatidylethanolamine + 1-Dephospho-KDO2-lipid A <=> Diacylglycerol + 1-PEtN-KDO2-lipid A (R12202, EC 2.7.8.43). Catalysed by lipid A ethanolaminephosphotransferase: J5O05_19385.
Lipid IVB => Deacyl-lipid IVB. Lipid IVB + H2O <=> Deacyl-lipid IVB + (R)-3-Hydroxymyristic acid (R12198, EC 3.1.1.-). Catalysed by lipid A 3-O-deacylase: J5O05_04880.
2,3,2'3'-Tetrakis(3-hydroxytetradecanoyl)-D-glucosaminyl-1,6-beta-D-glucosamine 1,4'-bisphosphate => Deacyl-lipid IVA. 2,3,2'3'-Tetrakis(3-hydroxytetradecanoyl)-D-glucosaminyl-1,6-beta-D-glucosamine 1,4'-bisphosphate + H2O <=> Deacyl-lipid IVA + (R)-3-Hydroxymyristic acid (R12199, EC 3.1.1.-). Catalysed by lipid A 3-O-deacylase: J5O05_04880.
KDO2-lipid A => KDO2-lipid A 1-(2-aminoethyl diphosphate). Phosphatidylethanolamine + KDO2-lipid A <=> Diacylglycerol + KDO2-lipid A 1-(2-aminoethyl diphosphate) (R11555, EC 2.7.8.43). Catalysed by lipid A ethanolaminephosphotransferase: J5O05_19385.
KDO2-lipid A 1-(2-aminoethyl diphosphate) => KDO2-lipid A 1,4'-bis(2-aminoethyl diphosphate). Phosphatidylethanolamine + KDO2-lipid A 1-(2-aminoethyl diphosphate) <=> Diacylglycerol + KDO2-lipid A 1,4'-bis(2-aminoethyl diphosphate) (R11557, EC 2.7.8.43). Catalysed by lipid A ethanolaminephosphotransferase: J5O05_19385.

[Other genes on the map]
J5O05_07930: glycosyltransferase family 9 protein [K02843; EC 2.4.99.24]

This pathway is Lipopolysaccharide biosynthesis - Pseudoalteromonas xiamenensis.
KEGG pathway pxi00540
Class: Metabolism > Glycan biosynthesis and metabolism
